# Lysine degradation - Levilactobacillus brevis ATCC 367
KEGG pathway lbr00310
Organism: Levilactobacillus brevis ATCC 367 (Prokaryotes > Bacteria > Bacilli > Levilactobacillus)
Projected from a reference pathway through KEGG orthologs, so not all of it need apply to this organism.
Class: Metabolism > Amino acid metabolism

Reactions
  5-Oxopentanoate <=> Glutarate. 5-Oxopentanoate + NAD+ + H2O <=> Glutarate + NADH + H+ (R02401, EC 1.2.1.20). Catalysed by succinate-semialdehyde dehydrogenase / glutarate-semialdehyde dehydrogenase: LVIS_0323.
  Acetoacetyl-CoA => Acetyl-CoA. 2 Acetyl-CoA <=> CoA + Acetoacetyl-CoA (R00238, EC 2.3.1.9). Catalysed by acetyl-CoA C-acetyltransferase: LVIS_2218.
  Enzyme N6-(dihydrolipoyl)lysine => Enzyme N6-(lipoyl)lysine. Enzyme N6-(dihydrolipoyl)lysine + NAD+ <=> Enzyme N6-(lipoyl)lysine + NADH + H+ (R07618, EC 1.8.1.4). Catalysed by dihydrolipoyl dehydrogenase: LVIS_1407.
